Organism: Sulfuricurvum kujiense DSM 16994. Proteins placed by automatic annotation (unreviewed entries).

Sub-pathway: acetyl-CoA from acetate
Step 1 of 2: acetate kinase (EC 2.7.2.1). Genes: ackA (Sulku_1276, E4TXN0)
  acetate + ATP = acetyl phosphate + ADP [RHEA:11352]
Step 2 of 2: phosphate acetyltransferase (EC 2.3.1.8). Genes: Sulku_1277 (E4TXN1)
  acetyl-CoA + phosphate = acetyl phosphate + CoA [RHEA:19521]

Pathway: acetyl-CoA biosynthesis (metabolic intermediate biosynthesis) in Sulfuricurvum kujiense DSM 16994.
